# RNA processing > RNA modification > tRNA methylation > TRM11-TRM112 tRNA guanosine-methyltransferase complex > component TRM11

Organism: Triticum aestivum
Source: MapMan bin assignment (PLAZA 5.0)

Genes assigned to this bin (5):
LOC123190571 LOC123054737 LOC123046896 LOC123069054 LOC123060501

Identifier: 16.5.7.5.1
Parent bin: RNA processing > RNA modification > tRNA methylation > TRM11-TRM112 tRNA guanosine-methyltransferase complex
